GMP biosynthesis in Aspergillus fumigatiaffinis

Class: Purine metabolism. Proteins placed by automatic annotation (unreviewed entries).

Sub-pathway: GMP from XMP (L-Gln route)
Step 1 of 1: GMP synthase (glutamine-hydrolyzing) (EC 6.3.5.2). Genes: CNMCM6805_006909 (A0A8H4GX78)
  XMP + L-glutamine + ATP + H2O = GMP + L-glutamate + AMP + diphosphate + 2 H(+) [RHEA:11680]
